Organism: Gossypium hirsutum
Source: MapMan bin assignment (PLAZA 5.0)

Genes assigned to this bin (5):
Gohir.A03G168700, Gohir.A04G110300, Gohir.D02G191900, Gohir.D04G150500, Gohir.D04G150600

MapMan bin: Amino acid metabolism > biosynthesis > pyruvate family > pyruvate-derived amino acids > leucine > isopropylmalate isomerase heterodimer > small subunit
Identifier: 4.1.3.2.5.2.2
Parent bin: Amino acid metabolism > biosynthesis > pyruvate family > pyruvate-derived amino acids > leucine > isopropylmalate isomerase heterodimer
